Gut microbiome atlas model msp_0348: Thiamine metabolism
Organism: unclassified Catabacter (metagenomic species pangenome msp_0348)
11 reactions.
The model file names no subsystems; reactions are grouped by the subsystem or pathway that their identifiers have in BiGG, VMH, KEGG or MetaCyc, so a group may be only a fragment of its pathway.

reaction | equation | compartment | EC | gene rule | PMID
1-Deoxy-D-xylulose-5-phosphate pyruvate-lyase (carboxylating) | Pyruvate + H+ + Glyceraldehyde3-phosphate → CO2 + 1-deoxy-D-xylulose5-phosphate | cytosol | 2.2.1.7 | - | -
L-cysteine:[ThiI] sulfurtransferase | L-Cysteine + C15811 ⇌ L-Alanine + C15812 | cytosol | 2.8.1.7 | - | -
Thiamin diphosphate phosphohydrolase | H2O + TPP → Phosphate + H+ + Thiamine phosphate | cytosol | 3.6.1.15 | - | -
thiamin phosphatase, extracellular | H2O + Thiamine phosphate → Phosphate + H+ + Thiamin | cytosol | 3.1.3.-, 3.1.3.2 | - | -
ATP:thiamin pyrophosphotransferase | ATP + Thiamin → AMP + TPP | cytosol | 2.7.6.2 | - | -
ATP:thiamin pyrophosphotransferase | ATP + TPP ⇌ ADP + Thiamin triphosphate | cytosol | 2.7.4.15, 2.7.6.2 | - | -
Thiamin hydrolase | H2O + Thiamin → H+ + Toxopyrimidine + 4-Methyl-5--2-hydroxyethyl-thiazole | cytosol | 3.5.99.2 | - | -
ATP:4-amino-5-hydroxymethyl-2-methylpyrimidine 5-phosphotransferase | ATP + Toxopyrimidine → ADP + 4-Amino-5-phosphomethyl-2-methylpyrimidine | cytosol | 2.7.1.49 | - | -
ATP:4-amino-2-methyl-5-phosphomethylpyrimidine phosphotransferase | ATP + 4-Amino-5-phosphomethyl-2-methylpyrimidine ⇌ ADP + 4-Amino-2-methyl-5-diphosphomethylpyrimidine | cytosol | 2.7.4.7 | - | -
2-Methyl-4-amino-5-hydroxymethylpyrimidine-diphosphate:4-methyl-5- | H+ + 4-Methyl-5--2-phosphoethyl-thiazole + 4-Amino-2-methyl-5-diphosphomethylpyrimidine ⇌ PPi + Thiamine phosphate | cytosol | 2.5.1.3 | - | -
ATP:4-methyl-5-(2-hydroxyethyl)-thiazole 2-phosphotransferase | ATP + 4-Methyl-5--2-hydroxyethyl-thiazole → ADP + 4-Methyl-5--2-phosphoethyl-thiazole | cytosol | 2.7.1.50 | - | -